Phytohormone action > signalling peptides > NCRP (non-cysteine-rich-peptide) category > CLE-peptide activity > CLE-precursor polypeptide
Lotus japonicus, MapMan bin assignment (MapMan store resource 543)

Identifier: 11.10.1.10.1
Parent bin: Phytohormone action > signalling peptides > NCRP (non-cysteine-rich-peptide) category > CLE-peptide activity

Genes assigned to this bin (9):
- lotjagi1g1v0633200
- lotjagi3g1v0246500_lc
- lotjagi3g1v0449330
- lotjagi3g1v0449360
- lotjagi3g1v0472100
- lotjagi4g1v0065900
- lotjagi4g1v0081800
- lotjagi4g1v0263200
- lotjagi5g1v0268400
